Galactose metabolism in Glycomyces artemisiae

Class: Carbohydrate metabolism. Proteins placed by automatic annotation (unreviewed entries).

Member: UDP-glucose--hexose-1-phosphate uridylyltransferase (EC 2.7.7.12). Genes: B0I28_102682 (A0A2T0UT25)
  alpha-D-galactose 1-phosphate + UDP-alpha-D-glucose = alpha-D-glucose 1-phosphate + UDP-alpha-D-galactose [RHEA:13989]
Member: UDP-glucose 4-epimerase (EC 5.1.3.2). Genes: B0I28_102683 (A0A2T0UT32)
  UDP-alpha-D-glucose = UDP-alpha-D-galactose [RHEA:22168]
